Protein translocation > peroxisome > importomer translocation system > cargo-receptor system > component Pex5
Lupinus albus, MapMan bin assignment (PLAZA 5.0)

Identifier: 23.4.1.1.1
Parent bin: Protein translocation > peroxisome > importomer translocation system > cargo-receptor system

Genes assigned to this bin (2):
- Lalb_Chr15g0079811
- Lalb_Chr18g0048751
